CTP biosynthesis via salvage pathway in Tepidibacillus fermentans

Class: Pyrimidine metabolism. Proteins placed by automatic annotation (unreviewed entries).

Sub-pathway: CTP from cytidine
Step 1 of 3: uridine/cytidine kinase (EC 2.7.1.48). Genes: udk (EDD72_103125, A0A4R3KJD5)
  uridine + ATP = UMP + ADP + H(+) [RHEA:16825]
  cytidine + ATP = CMP + ADP + H(+) [RHEA:24674]
